Capsule polysaccharide biosynthesis in Paenibacillus xylanilyticus

Class: Capsule biogenesis. Proteins placed by automatic annotation (unreviewed entries).

Member: protein-tyrosine-phosphatase (EC 3.1.3.48). Genes: HP552_08715 (A0A7Y6BUL7)
  O-phospho-L-tyrosyl-[protein] + H2O = L-tyrosyl-[protein] + phosphate [RHEA:10684]
